One subsystem of sjapgem S.japonica carotenoid curated, a genome-scale metabolic model of Saccharina japonica: 3 reactions and 26 genes.

1. NAD+ diphosphatase
   NAD+ + H2O → AMP + 2 H+ + β-nicotinamide D-ribonucleotide  (cytosol)
   Genes: SJ22529

2. 5'-nucleotidase
   β-nicotinamide D-ribonucleotide + H2O → 1-(β-D ribofuranosyl)nicotinamide + phosphate  (cytosol)
   Genes: (SJ15366) or (SJ18402) or (SJ16098) or (SJ09030) or (SJ18895)

3. NADP+ phosphatase
   H2O + NADP+ → NAD+ + phosphate  (cytosol)
   Genes: (SJ12563) or (SJ04753) or (SJ17787) or (SJ09354) or (SJ20260) or (SJ07345) or (SJ22353) or (SJ05429) or (SJ06607) or (SJ11088) or (SJ13017) or (SJ02191) or (SJ17788) or (SJ05430) or (SJ21215) or (SJ01423) or (SJ13863) or (SJ04752) or (SJ01171) or (SJ20261)

Subsystem: NAD salvage pathway III (to nicotinamide riboside)